Vesicle trafficking > endocytic trafficking > ESCRT-mediated sorting > ESCRT-I complex > component VPS28
Aquilegia oxysepala, MapMan bin assignment (PLAZA 5.0)

Identifier: 22.4.1.1.2
Parent bin: Vesicle trafficking > endocytic trafficking > ESCRT-mediated sorting > ESCRT-I complex

Genes assigned to this bin (1):
- Aqoxy1G02754
